One subsystem of 1769779.3 (emmamglass/ProbioticsAndWomensHealth), a genome-scale metabolic model of Microbulbifer aggregans: 3 reactions and 7 genes.
The model file names no subsystems; reactions are grouped by the subsystem or pathway that their identifiers have in BiGG, VMH, KEGG or MetaCyc, so a group may be only a fragment of its pathway.
The model names genes by KEGG entries, such as rmg:Rhom172_1714. These are probably homologs, not this organism's own genes.

- L-ribulose-5-phosphate <=> L-Xylulose 5-phosphate in the cytosol. Ribulose Phosphate 3 Epimerase (EC 5.-.-.-, 5.1.3.1, 5.1.3.22), encoded by rmg:Rhom172_1714.
- 2,5-Dioxopentanoate + H2O + NADP <=> NADPH + 2-Oxoglutarate + 2 H+ in the cytosol. 2,5-dioxopentanoate:NADP+ 5-oxidoreductase (EC 1.2.1.26, 1.2.1.3), encoded by sld:T261_0279 or micc:AUP74_03191 or micc:AUP74_00937 or micc:AUP74_01927.
- UTP + Glucose-1-phosphate <=> PPi + UDP-glucose in the cytosol. GALU (EC 2.7.7.9), encoded by micc:AUP74_01760 or micc:AUP74_01417.

Genes: rmg:Rhom172_1714, sld:T261_0279, micc:AUP74_03191, micc:AUP74_00937, micc:AUP74_01927, micc:AUP74_01760, micc:AUP74_01417

Subsystem: Pentose and glucuronate interconversions